L-histidine biosynthesis in Actinosynnema pretiosum

Class: Amino-acid biosynthesis. Proteins placed by automatic annotation (unreviewed entries).

Sub-pathway: L-histidine from 5-phospho-alpha-D-ribose 1-diphosphate
Step 1 of 9: ATP phosphoribosyltransferase (EC 2.4.2.17). Genes: hisG (CNX65_11635, A0A290Z4F4)
  1-(5-phospho-beta-D-ribosyl)-ATP + diphosphate = 5-phospho-alpha-D-ribose 1-diphosphate + ATP [RHEA:18473]
Step 2 of 9: phosphoribosyl-ATP diphosphatase (EC 3.6.1.31). Genes: hisE (CNX65_11300, A0A290Z433)
  1-(5-phospho-beta-D-ribosyl)-ATP + H2O = 1-(5-phospho-beta-D-ribosyl)-5'-AMP + diphosphate + H(+) [RHEA:22828]
Step 3 of 9: phosphoribosyl-AMP cyclohydrolase (EC 3.5.4.19); phosphoribosyl-ATP diphosphatase (EC 3.6.1.31). Genes: hisI (CNX65_27975, A0A290ZCE7)
  1-(5-phospho-beta-D-ribosyl)-5'-AMP + H2O = 1-(5-phospho-beta-D-ribosyl)-5-[(5-phospho-beta-D-ribosylamino)methylideneamino]imidazole-4-carboxamide [RHEA:20049]
  1-(5-phospho-beta-D-ribosyl)-ATP + H2O = 1-(5-phospho-beta-D-ribosyl)-5'-AMP + diphosphate + H(+) [RHEA:22828]
Step 4 of 9: 1-(5-phosphoribosyl)-5-[(5-phosphoribosylamino)methylideneamino]imidazole-4-carboxamide isomerase (EC 5.3.1.16). Genes: hisA (CNX65_28005, A0A290ZCE8)
  1-(5-phospho-beta-D-ribosyl)-5-[(5-phospho-beta-D-ribosylamino)methylideneamino]imidazole-4-carboxamide = 5-[(5-phospho-1-deoxy-D-ribulos-1-ylimino)methylamino]-1-(5-phospho-beta-D-ribosyl)imidazole-4-carboxamide [RHEA:15469]
Step 5 of 9: imidazole glycerol-phosphate synthase (EC 4.3.2.10). Genes: hisF (CNX65_27985, A0A290ZCB8)
  5-[(5-phospho-1-deoxy-D-ribulos-1-ylimino)methylamino]-1-(5-phospho-beta-D-ribosyl)imidazole-4-carboxamide + L-glutamine = D-erythro-1-(imidazol-4-yl)glycerol 3-phosphate + 5-amino-1-(5-phospho-beta-D-ribosyl)imidazole-4-carboxamide + L-glutamate + H(+) [RHEA:24793]
Step 5 of 9: imidazole glycerol-phosphate synthase (EC 4.3.2.10); glutaminase (EC 3.5.1.2). Genes: hisH (CNX65_28010, A0A290ZC85)
  5-[(5-phospho-1-deoxy-D-ribulos-1-ylimino)methylamino]-1-(5-phospho-beta-D-ribosyl)imidazole-4-carboxamide + L-glutamine = D-erythro-1-(imidazol-4-yl)glycerol 3-phosphate + 5-amino-1-(5-phospho-beta-D-ribosyl)imidazole-4-carboxamide + L-glutamate + H(+) [RHEA:24793]
  L-glutamine + H2O = L-glutamate + NH4(+) [RHEA:15889]
Step 6 of 9: imidazoleglycerol-phosphate dehydratase (EC 4.2.1.19). Genes: hisB (CNX65_28040, A0A290ZCD9)
  D-erythro-1-(imidazol-4-yl)glycerol 3-phosphate = 3-(imidazol-4-yl)-2-oxopropyl phosphate + H2O [RHEA:11040]
Step 7 of 9: histidinol-phosphate transaminase (EC 2.6.1.9). Genes: hisC (CNX65_28045, A0A290ZCD4)
  L-histidinol phosphate + 2-oxoglutarate = 3-(imidazol-4-yl)-2-oxopropyl phosphate + L-glutamate [RHEA:23744]
Step 8 of 9: histidinol-phosphatase (EC 3.1.3.15). Genes: hisN (CNX65_31335, A0A290ZE35)
  L-histidinol phosphate + H2O = L-histidinol + phosphate [RHEA:14465]
Step 9 of 9: histidinol dehydrogenase (EC 1.1.1.23). Genes: hisD (CNX65_28050, A0A290ZCC0)
  L-histidinol + 2 NAD(+) + H2O = L-histidine + 2 NADH + 3 H(+) [RHEA:20641]
